Protein processing in endoplasmic reticulum - Bordetella bronchiseptica S798
KEGG pathway bbx04141
Organism: Bordetella bronchiseptica S798 (Prokaryotes > Bacteria > Betaproteobacteria > Bordetella)
Derived from the reference map by orthology, which does not show that the pathway is active here.
Class: Genetic Information Processing > Folding, sorting and degradation

The endoplasmic reticulum (ER) is a subcellular organelle where proteins are folded with the help of lumenal chaperones. Newly synthesized peptides enter the ER via the sec61 pore and are glycosylated. Correctly folded proteins are packaged into transport vesicles that shuttle them to the Golgi complex. Misfolded proteins are retained within the ER lumen in complex with molecular chaperones. Proteins that are terminally misfolded bind to BiP and are directed toward degradation through the proteasome in a process called ER-associated degradation (ERAD). Accumulation of misfolded proteins in the ER causes ER stress and activates a signaling pathway called the unfolded protein response (UPR). In certain severe situations, however, the protective mechanisms activated by the UPR are not sufficient to restore normal ER function and cells die by apoptosis.

[Genes]
* htpG (BBS798_0494): molecular chaperone HtpG [K04079]
